Carbohydrate metabolism > nucleotide sugar biosynthesis > UDP-D-xylose biosynthesis
Eucalyptus grandis, MapMan bin assignment (PLAZA 5.0)

Identifier: 3.13.5
Parent bin: Carbohydrate metabolism > nucleotide sugar biosynthesis
Child terms with annotated genes: Carbohydrate metabolism > nucleotide sugar biosynthesis > UDP-D-xylose biosynthesis > UDP-D-glucuronic acid decarboxylase (6); Carbohydrate metabolism > nucleotide sugar biosynthesis > UDP-D-xylose biosynthesis > UDP-D-apiose / UPD-D-xylose synthetase (2)

Carbohydrate metabolism > nucleotide sugar biosynthesis > UDP-D-xylose biosynthesis > UDP-D-glucuronic acid decarboxylase (6):
- LOC104415154 (UDP-glucuronic acid decarboxylase 4)
- Eucgr.B00451
- UXS1 (UDP-glucuronate decarboxylase 1)
- LOC104454284 (UDP-glucuronic acid decarboxylase 5)
- LOC104436256 (UDP-glucuronic acid decarboxylase 1)
- LOC104456753 (UDP-glucuronic acid decarboxylase 2)

Carbohydrate metabolism > nucleotide sugar biosynthesis > UDP-D-xylose biosynthesis > UDP-D-apiose / UPD-D-xylose synthetase (2):
- LOC104421249 (UDP-D-apiose/UDP-D-xylose synthase 2)
- LOC104434023 (UDP-D-apiose/UDP-D-xylose synthase 2)
